MapMan bin: Protein biosynthesis > organelle translation machineries > translation elongation > EF-P elongation factor
Species: Cyanidioschyzon merolae
Database: MapMan bin assignment (Mercator4 X4, Ensembl Plants 39)
Identifier: 17.6.4.4
Parent bin: Protein biosynthesis > organelle translation machineries > translation elongation

Genes assigned to this bin (1):
- CYME_CMK187C (chloroplast translation elongation factor P)
